Transport, lysosome to ER in Homo sapiens
Subsystem of ecHepG2_batch (ecModels, ecHepG2), a genome-scale metabolic model of Homo sapiens. It holds 8 reactions.

- CDP-diacylglycerol-LD-PI pool [lysosome] → CDP-diacylglycerol-LD-PI pool [endoplasmic reticulum]. HMR_0612, no gene assigned.
- cholesterol-ester pool [lysosome] → cholesterol-ester pool [endoplasmic reticulum]. HMR 3597, no gene assigned.
- PC-LD pool [lysosome] → PC-LD pool [endoplasmic reticulum]. HMR_5251, no gene assigned.
- PE-LD pool [lysosome] → PE-LD pool [endoplasmic reticulum]. HMR_5252, no gene assigned.
- L-serine [lysosome] → L-serine [endoplasmic reticulum]. HMR 7198, no gene assigned.
- L-serine [endoplasmic reticulum] → L-serine [lysosome]. (reversible), no gene assigned.
- L-asparagine [lysosome] → L-asparagine [endoplasmic reticulum]. HMR_7284, no gene assigned.
- L-asparagine [endoplasmic reticulum] → L-asparagine [lysosome]. (reversible), no gene assigned.